MapMan bin: Protein biosynthesis > organelle machinery > plastidial ribosome > large ribosomal subunit proteome > component psRPL27
Species: Setaria italica
Database: MapMan bin assignment (PLAZA 5.0)
Identifier: 17.7.2.1.23
Parent bin: Protein biosynthesis > organelle machinery > plastidial ribosome > large ribosomal subunit proteome

Genes assigned to this bin (1):
- Seita.5G433600
